LPS lipid A biosynthesis in Roseobacter cerasinus

Class: Bacterial outer membrane biogenesis. Proteins placed by automatic annotation (unreviewed entries).

Member: UDP-N-acetylglucosamine diphosphorylase (EC 2.7.7.23); glucosamine-1-phosphate N-acetyltransferase (EC 2.3.1.157). Genes: glmU (So717_30370, A0A640VUL2)
  N-acetyl-alpha-D-glucosamine 1-phosphate + UTP + H(+) = UDP-N-acetyl-alpha-D-glucosamine + diphosphate [RHEA:13509]
  alpha-D-glucosamine 1-phosphate + acetyl-CoA = N-acetyl-alpha-D-glucosamine 1-phosphate + CoA + H(+) [RHEA:13725]
